Multi-process regulation > phosphatidylinositol and inositol phosphate system > biosynthesis > phosphatidylinositol kinase activities > phosphatidylinositol 4-kinase activities > phosphatidylinositol 4-kinase (PI4K-alpha)
Trochodendron aralioides, MapMan bin assignment (PLAZA 5.0)

Identifier: 27.5.1.4.2.1
Parent bin: Multi-process regulation > phosphatidylinositol and inositol phosphate system > biosynthesis > phosphatidylinositol kinase activities > phosphatidylinositol 4-kinase activities

Genes assigned to this bin (2):
- TAR369G0923
- TAR622G0009
